Folate Metabolism in Actinoplanes globisporus DSM 43857
Subsystem of EMBL GEMs Actinoplanes globisporus DSM 43857, a genome-scale metabolic model of Actinoplanes globisporus DSM 43857. It holds 16 reactions and 18 genes.
The model file names no subsystems; reactions are grouped by the subsystem or pathway that their identifiers have in BiGG, VMH, KEGG or MetaCyc, so a group may be only a fragment of its pathway.

reaction | equation | compartment | EC | gene rule | PMID
Glycolaldehyde dehydrogenase | Glycolaldehyde + H2O + Nicotinamide adenine dinucleotide → Glycolate + 2 H+ + Nicotinamide adenine dinucleotide - reduced | cytosol | 1.2.1.21 | WP_020509567.1 or WP_020510854.1 or WP_020512859.1 | -
2-amino-4-hydroxy-6-hydroxymethyldihydropteridine diphosphokinase | ATP + 2 Amino 4 hydroxy 6 hydroxymethyl 7 8 dihydropteridine → AMP + H+ + 2 Amino 4 hydroxy 6 hydroxymethyl 7 8 dihydropteridine diphosphate | cytosol | - | WP_020515173.1 | -
Dihydropteroate synthase | 4-Aminobenzoate + 2 Amino 4 hydroxy 6 hydroxymethyl 7 8 dihydropteridine diphosphate → Dihydropteroate + Diphosphate | cytosol | 2.5.1.15 | WP_020510579.1 or WP_084699327.1 | -
Dihydrofolate reductase | 7,8-Dihydrofolate + Nicotinamide adenine dinucleotide phosphate ⇌ Nicotinamide adenine dinucleotide phosphate - reduced + Folate | cytosol | - | - | -
Folate reductase | Nicotinamide adenine dinucleotide phosphate - reduced + Folate → 7,8-Dihydrofolate + Nicotinamide adenine dinucleotide phosphate | cytosol | 1.5.1.3 | WP_020512540.1 | -
Aminomethyltransferase | 5-Formyltetrahydrofolate + H+ → H2O + 5,10-Methenyltetrahydrofolate | cytosol | 2.1.2.10 | WP_020512077.1 | -
Methenyltetrahydrofolate cyclohydrolase | H2O + 5,10-Methenyltetrahydrofolate ⇌ 10-Formyltetrahydrofolate + H+ | cytosol | 3.5.4.9 | WP_020508918.1 or WP_020515423.1 | -
Formyltetrahydrofolate deformylase | 10-Formyltetrahydrofolate + H2O → Formate + H+ + 5,6,7,8-Tetrahydrofolate | cytosol | 3.5.1.10 | WP_020508917.1 | -
Glycine Cleavage System | Glycine + Nicotinamide adenine dinucleotide + 5,6,7,8-Tetrahydrofolate → CO2 + 5,10-Methylenetetrahydrofolate + Nicotinamide adenine dinucleotide - reduced + Ammonium | cytosol | 2.1.2.10 | WP_020514444.1 | -
Methylenetetrahydrofolate dehydrogenase (NADP) | 5,10-Methylenetetrahydrofolate + Nicotinamide adenine dinucleotide phosphate ⇌ 5,10-Methenyltetrahydrofolate + Nicotinamide adenine dinucleotide phosphate - reduced | cytosol | 1.5.1.5 | WP_020508918.1 or WP_020515423.1 | -
Tetrahydrofolate aminomethyltransferase | H2O + 5,10-Methenyltetrahydrofolate → 5-Formyltetrahydrofolate + H+ | cytosol | 2.1.2.10 | WP_020516759.1 | -
5 formethyltetrahydrofolate cyclo ligase | 5-Formyltetrahydrofolate + ATP → ADP + 5,10-Methenyltetrahydrofolate + Phosphate | cytosol | 6.3.3.2 | WP_026205974.1 | -
Methylenetetrahydrofolate dehydrogenase  NAD | 5,10-Methylenetetrahydrofolate + Nicotinamide adenine dinucleotide → 5,10-Methenyltetrahydrofolate + Nicotinamide adenine dinucleotide - reduced | cytosol | 1.5.1.15 | WP_020508873.1 or WP_020515423.1 | -
5,10-methylenetetrahydrofolate reductase (NADH) | 2 H+ + 5,10-Methylenetetrahydrofolate + Nicotinamide adenine dinucleotide - reduced → 5-Methyltetrahydrofolate + Nicotinamide adenine dinucleotide | cytosol | 1.5.1.20 | WP_020512172.1 | -
5,10-methylenetetrahydrofolate reductase (NADH) | H+ + 5,10-Methylenetetrahydrofolate + Nicotinamide adenine dinucleotide - reduced → 5-Methyltetrahydrofolate + Nicotinamide adenine dinucleotide | cytosol | 1.5.1.20 | WP_020512172.1 | -
5 10 methylenetetrahydrofolatereductase  NADPH | 2 H+ + 5,10-Methylenetetrahydrofolate + Nicotinamide adenine dinucleotide phosphate - reduced → 5-Methyltetrahydrofolate + Nicotinamide adenine dinucleotide phosphate | cytosol | 1.5.1.20 | WP_020509459.1 or WP_020512172.1 or WP_051115150.1 | -